Pathway: Tryptophan metabolism - Nothobranchius furzeri (turquoise killifish)
KEGG pathway nfu00380
Organism: Nothobranchius furzeri (turquoise killifish) (Eukaryotes > Animals > Fishes > other Teleostei)
The steps and any description are KEGG's general ones. This genome's genes are matched to them by orthology.
Class: Metabolism > Amino acid metabolism

## Tryptophan metabolism, tryptophan => kynurenine => 2-aminomuconate (module M00038, complete in this genome)
1. L-Tryptophan => L-Formylkynurenine. L-Tryptophan + Oxygen <=> L-Formylkynurenine (R00678, EC 1.13.11.11, 1.13.11.52). Catalysed by tryptophan 2,3-dioxygenase: tdo2a (107379779); indoleamine 2,3-dioxygenase: 107375992, ido1 (107393763).
2. L-Formylkynurenine => L-Kynurenine. L-Formylkynurenine + H2O <=> Formate + L-Kynurenine (R01959, EC 3.5.1.9). Catalysed by arylformamidase: afmid (107392382).
3. L-Kynurenine => 3-Hydroxy-L-kynurenine. L-Kynurenine + Oxygen + NADPH + H+ <=> 3-Hydroxy-L-kynurenine + NADP+ + H2O (R01960, EC 1.14.13.9). Catalysed by kynurenine 3-monooxygenase: 107373087, kmo (107373907).
4. 3-Hydroxy-L-kynurenine => 3-Hydroxyanthranilate. 3-Hydroxy-L-kynurenine + H2O <=> 3-Hydroxyanthranilate + L-Alanine (R02668, EC 3.7.1.3). Catalysed by kynureninase: kynu (107384679).
5. 3-Hydroxyanthranilate => 2-Amino-3-carboxymuconate semialdehyde. 3-Hydroxyanthranilate + Oxygen <=> 2-Amino-3-carboxymuconate semialdehyde (R02665, EC 1.13.11.6). Catalysed by 3-hydroxyanthranilate 3,4-dioxygenase: haao (107375526).
6. 2-Amino-3-carboxymuconate semialdehyde => 2-Aminomuconate semialdehyde. 2-Amino-3-carboxymuconate semialdehyde <=> 2-Aminomuconate semialdehyde + CO2 (R04323, EC 4.1.1.45). Catalysed by aminocarboxymuconate-semialdehyde decarboxylase: acmsd (107390169).
7. 2-Aminomuconate semialdehyde => 2-Aminomuconate. 2-Aminomuconate semialdehyde + NAD+ + H2O <=> 2-Aminomuconate + H+ + NADH (R03889, EC 1.2.1.32). Catalysed by aminomuconate-semialdehyde dehydrogenase: aldh8a1 (107377483).

## Melatonin biosynthesis, animals, tryptophan => serotonin => melatonin (module M00037, complete in this genome)
1. L-Tryptophan => 5-Hydroxy-L-tryptophan. Tetrahydrobiopterin + L-Tryptophan + Oxygen <=> 5-Hydroxy-L-tryptophan + Dihydrobiopterin + H2O (R01814, EC 1.14.16.4). Catalysed by tryptophan 5-monooxygenase: 107381938, tph1a (107388661), tph2 (107389098).
2. 5-Hydroxy-L-tryptophan => Serotonin. 5-Hydroxy-L-tryptophan <=> Serotonin + CO2 (R02701, EC 4.1.1.28). Catalysed by aromatic-L-amino-acid/L-tryptophan decarboxylase: ddc (107378764).
3. Serotonin => N-Acetylserotonin. Acetyl-CoA + Serotonin <=> CoA + N-Acetylserotonin (R02911, EC 2.3.1.87). Catalysed by arylalkylamine N-acetyltransferase: 107376253, aanat2 (107378383), aanat1 (107382246).
4. N-Acetylserotonin => Melatonin. S-Adenosyl-L-methionine + N-Acetylserotonin <=> S-Adenosyl-L-homocysteine + Melatonin (R03130, EC 2.1.1.4). Catalysed by acetylserotonin O-methyltransferase: asmt (107390146), asmt2 (107391898).

## Further reactions
  L-Tryptophan => Tryptamine. L-Tryptophan <=> Tryptamine + CO2 (R00685, EC 4.1.1.105, 4.1.1.28). Catalysed by aromatic-L-amino-acid/L-tryptophan decarboxylase: ddc.
  3-Hydroxyanthranilate => Cinnavalininate. 2 3-Hydroxyanthranilate + 4 Oxygen <=> Cinnavalininate + 2 Superoxide + 2 Hydrogen peroxide + 2 H+ (R02670, EC 1.11.1.6). Catalysed by catalase: cat (107380817).
  Indole-3-acetaldehyde => Indole-3-acetate. Indole-3-acetaldehyde + NAD+ + H2O <=> Indole-3-acetate + NADH + H+ (R02678, EC 1.2.1.3). Catalysed by aldehyde dehydrogenase (NAD+): aldh16a1 (107376196), aldh2 (107378988), 107380741, 107380742, aldh3a2b (107386903); aldehyde dehydrogenase family 9 member A1: aldh9a1b (107384405), aldh9a1a.1 (107387362); aldehyde dehydrogenase family 7 member A1: aldh7a1 (107392683).
  L-Tryptophan => Indolepyruvate. L-Tryptophan + H2O + Oxygen <=> Indolepyruvate + Ammonia + Hydrogen peroxide (R00677, EC 1.4.3.2). Catalysed by L-amino-acid oxidase: 107374444, 107374445, il4i1 (107380798).
  L-Formylkynurenine => Formylanthranilate. L-Formylkynurenine + H2O <=> Formylanthranilate + L-Alanine (R03936, EC 3.7.1.3). Catalysed by kynureninase: kynu.
  Formylanthranilate => Anthranilate. Formylanthranilate + H2O <=> Formate + Anthranilate (R00988, EC 3.5.1.9). Catalysed by arylformamidase: afmid.
  L-Kynurenine => Anthranilate. L-Kynurenine + H2O <=> Anthranilate + L-Alanine (R00987, EC 3.7.1.3). Catalysed by kynureninase: kynu.
  L-Kynurenine => 4-(2-Aminophenyl)-2,4-dioxobutanoate. L-Kynurenine + 2-Oxoglutarate <=> 4-(2-Aminophenyl)-2,4-dioxobutanoate + L-Glutamate (R01956, EC 2.6.1.7). Catalysed by kynurenine---oxoglutarate transaminase / cysteine-S-conjugate beta-lyase / glutamine---phenylpyruvate transaminase: kyat1 (107374788), ccbl2 (107397216); kynurenine/2-aminoadipate aminotransferase: aadat (107377046).
  3-Hydroxy-L-kynurenine => 4-(2-Amino-3-hydroxyphenyl)-2,4-dioxobutanoate. 3-Hydroxy-L-kynurenine + 2-Oxoglutarate <=> 4-(2-Amino-3-hydroxyphenyl)-2,4-dioxobutanoate + L-Glutamate (R04171, EC 2.6.1.7). Catalysed by kynurenine---oxoglutarate transaminase / cysteine-S-conjugate beta-lyase / glutamine---phenylpyruvate transaminase: kyat1, ccbl2; kynurenine/2-aminoadipate aminotransferase: aadat.
  3-Hydroxykynurenamine => 4,8-Dihydroxyquinoline. 3-Hydroxykynurenamine + Oxygen <=> 4,8-Dihydroxyquinoline + Ammonia + Hydrogen peroxide (R04907, EC 1.4.3.4). Catalysed by monoamine oxidase: maoa (107389517), 107396270, 107396981.
  2-Oxoadipate => Glutaryl-CoA. 2-Oxoadipate + CoA + NAD+ <=> Glutaryl-CoA + CO2 + NADH + H+ (R01933, EC 1.2.1.-). Catalysed by dihydrolipoyl dehydrogenase: dldh (107389495); 2-oxoglutarate dehydrogenase E2 component (dihydrolipoamide succinyltransferase): dlst (107392412); 2-oxoadipate dehydrogenase E1 component: dhtkd1 (107388455).
  Glutaryl-CoA => Crotonoyl-CoA. Glutaryl-CoA + Electron-transferring flavoprotein <=> Crotonoyl-CoA + Reduced electron-transferring flavoprotein + CO2 (R02488, EC 1.3.8.6). Catalysed by glutaryl-CoA dehydrogenase: gcdhb (107376173).
  Crotonoyl-CoA => (S)-3-Hydroxybutanoyl-CoA. (S)-3-Hydroxybutanoyl-CoA <=> Crotonoyl-CoA + H2O (R03026, EC 4.2.1.17). Catalysed by enoyl-CoA hydratase: echs1 (107375617); enoyl-CoA hydratase / 3-hydroxyacyl-CoA dehydrogenase / 3,2-trans-enoyl-CoA isomerase: ehhadh (107390106); enoyl-CoA hydratase / long-chain 3-hydroxyacyl-CoA dehydrogenase: hadhab (107392010).
  (S)-3-Hydroxybutanoyl-CoA => Acetoacetyl-CoA. (S)-3-Hydroxybutanoyl-CoA + NAD+ <=> Acetoacetyl-CoA + NADH + H+ (R01975, EC 1.1.1.35). Catalysed by 3-hydroxyacyl-CoA dehydrogenase: hadh (107375321); enoyl-CoA hydratase / 3-hydroxyacyl-CoA dehydrogenase / 3,2-trans-enoyl-CoA isomerase: ehhadh.
  Acetoacetyl-CoA => Acetyl-CoA. 2 Acetyl-CoA <=> CoA + Acetoacetyl-CoA (R00238, EC 2.3.1.9). Catalysed by acetyl-CoA C-acetyltransferase: acat2 (107377631), acat1 (107385996).
  5-Hydroxy-L-tryptophan => 5-Hydroxy-N-formylkynurenine. 5-Hydroxy-L-tryptophan + Oxygen <=> 5-Hydroxy-N-formylkynurenine (R02702, EC 1.13.11.52). Catalysed by indoleamine 2,3-dioxygenase: 107375992, ido1.
  5-Hydroxy-N-formylkynurenine => 5-Hydroxykynurenine. 5-Hydroxy-N-formylkynurenine + H2O <=> 5-Hydroxykynurenine + Formate (R04911, EC 3.5.1.9). Catalysed by arylformamidase: afmid.
  5-Hydroxykynurenine => 5-Hydroxykynurenamine. 5-Hydroxykynurenamine + CO2 <=> 5-Hydroxykynurenine (R04909, EC 4.1.1.28). Catalysed by aromatic-L-amino-acid/L-tryptophan decarboxylase: ddc.
  5-Hydroxykynurenamine => 4,6-Dihydroxyquinoline. 5-Hydroxykynurenamine + H2O + Oxygen <=> 4,6-Dihydroxyquinoline + Ammonia + Hydrogen peroxide + H2O (R04908, EC 1.4.3.4). Catalysed by monoamine oxidase: maoa, 107396270, 107396981.
  Serotonin => 5-Hydroxyindoleacetaldehyde. Serotonin + H2O + Oxygen <=> 5-Hydroxyindoleacetaldehyde + Ammonia + Hydrogen peroxide (R02908, EC 1.4.3.4). Catalysed by monoamine oxidase: maoa, 107396270, 107396981.
  5-Hydroxyindoleacetaldehyde => 5-Hydroxyindoleacetate. 5-Hydroxyindoleacetaldehyde + NAD+ + H2O <=> 5-Hydroxyindoleacetate + H+ + NADH (R04903, EC 1.2.1.3). Catalysed by aldehyde dehydrogenase (NAD+): aldh16a1, aldh2, 107380741, 107380742, aldh3a2b; aldehyde dehydrogenase family 9 member A1: aldh9a1b, aldh9a1a.1; aldehyde dehydrogenase family 7 member A1: aldh7a1.
  5-Hydroxyindoleacetate => 5-Methoxyindoleacetate. S-Adenosyl-L-methionine + 5-Hydroxyindoleacetate <=> S-Adenosyl-L-homocysteine + 5-Methoxyindoleacetate (R04905, EC 2.1.1.4). Catalysed by acetylserotonin O-methyltransferase: asmt, asmt2.
  5-Hydroxyindoleacetaldehyde => 5-Hydroxyindoleacetate. 5-Hydroxyindoleacetaldehyde + Oxygen + H2O <=> 5-Hydroxyindoleacetate + Hydrogen peroxide (R04904, EC 1.2.3.1). Catalysed by aldehyde oxidase: aox6 (107384677).
  Serotonin => Formyl-5-hydroxykynurenamine. Serotonin + Oxygen <=> Formyl-5-hydroxykynurenamine (R02909, EC 1.13.11.52). Catalysed by indoleamine 2,3-dioxygenase: 107375992, ido1.
  Melatonin => Formyl-N-acetyl-5-methoxykynurenamine. Melatonin + Oxygen <=> Formyl-N-acetyl-5-methoxykynurenamine (R03628, EC 1.13.11.52). Catalysed by indoleamine 2,3-dioxygenase: 107375992, ido1.
  Melatonin => 6-Hydroxymelatonin. Melatonin + [Reduced NADPH---hemoprotein reductase] + Oxygen <=> 6-Hydroxymelatonin + [Oxidized NADPH---hemoprotein reductase] + H2O (R03629, EC 1.14.14.1). Catalysed by cytochrome P450 family 1 subfamily B1: cyp1b1 (107375515).
  Tryptamine => Indole-3-acetaldehyde. Tryptamine + H2O + Oxygen <=> Indole-3-acetaldehyde + Ammonia + Hydrogen peroxide (R02173, EC 1.4.3.22, 1.4.3.4). Catalysed by monoamine oxidase: maoa, 107396270, 107396981; diamine oxidase: aoc1 (107382765).

## Modules complete in this genome
  Melatonin biosynthesis, animals, tryptophan => serotonin => melatonin (M00037)
  Tryptophan metabolism, tryptophan => kynurenine => 2-aminomuconate (M00038)
  NAD biosynthesis, tryptophan => quinolinate => NAD (M00912)
